L-phenylalanine degradation in Zapornia atra

Class: Amino-acid degradation. Proteins placed by automatic annotation (unreviewed entries).

Sub-pathway: acetoacetate and fumarate from L-phenylalanine
Step 1 of 6: phenylalanine 4-monooxygenase (EC 1.14.16.1). Genes: Pah (ZAPATR_R08943, A0A7L3EZK1)
  (6R)-L-erythro-5,6,7,8-tetrahydrobiopterin + L-phenylalanine + O2 = (4aS,6R)-4a-hydroxy-L-erythro-5,6,7,8-tetrahydrobiopterin + L-tyrosine [RHEA:20273]
Step 2 of 6: tyrosine transaminase (EC 2.6.1.5); aromatic-amino-acid transaminase (EC 2.6.1.57). Genes: Tat (ZAPATR_R10005, A0A7L3FR37)
  L-tyrosine + 2-oxoglutarate = 3-(4-hydroxyphenyl)pyruvate + L-glutamate [RHEA:15093]
Step 5 of 6: maleylacetoacetate isomerase (EC 5.2.1.2); glutathione transferase (EC 2.5.1.18). Genes: Gstz1 (ZAPATR_R03671, A0A7L3F121)
  4-maleylacetoacetate = 4-fumarylacetoacetate [RHEA:14817]
  RX + glutathione = an S-substituted glutathione + a halide anion + H(+) [RHEA:16437]
Step 6 of 6: fumarylacetoacetase (EC 3.7.1.2). Genes: Fah (ZAPATR_R08458, A0A7L3EYK1)
  4-fumarylacetoacetate + H2O = acetoacetate + fumarate + H(+) [RHEA:10244]

Not placed at a step:
Other members. Genes: Hgd (ZAPATR_R03824, A0A7L3FKS4)
